23S rRNA modification in Laribacter hongkongensis HLHK9

Genome GCF_000021025.1 (Betaproteobacteria); 9 of 12 orthologous groups present.

- RlmE, 23S rRNA U2552 (ribose-2'-O)-methylase RlmE/FtsJ (COG0293; EC 2.1.1.166): LHK_RS13270 (WP_012698343.1, 205 aa)
  uridine(2552) in 23S rRNA + S-adenosyl-L-methionine = 2'-O-methyluridine(2552) in 23S rRNA + S-adenosyl-L-homocysteine + H(+)
- RlmH, 23S rRNA pseudoU1915 N3-methylase RlmH (COG1576; EC 2.1.1.177): LHK_RS00670 (WP_012695636.1, 156 aa)
  pseudouridine(1915) in 23S rRNA + S-adenosyl-L-methionine = N(3)-methylpseudouridine(1915) in 23S rRNA + S-adenosyl-L-homocysteine + H(+)
- RlmJ, 23S rRNA A2030 N6-methylase RlmJ (COG2961; EC 2.1.1.266): LHK_RS10070 (WP_012697687.1, 280 aa)
  adenosine(2030) in 23S rRNA + S-adenosyl-L-methionine = N(6)-methyladenosine(2030) in 23S rRNA + S-adenosyl-L-homocysteine + H(+)
- RlmK, 23S rRNA G2069 N7-methylase RlmK or C1962 C5-methylase RlmI (COG1092; EC 2.1.1.264): LHK_RS02810 (WP_012696077.1, 317 aa)
  guanosine(2069) in 23S rRNA + S-adenosyl-L-methionine = N(2)-methylguanosine(2069) in 23S rRNA + S-adenosyl-L-homocysteine + H(+)
- RlmL, 23S rRNA G2445 N2-methylase RlmL (COG0116; EC 2.1.1.173): LHK_RS12700 (WP_012698225.1, 386 aa)
  guanosine(2445) in 23S rRNA + S-adenosyl-L-methionine = N(2)-methylguanosine(2445) in 23S rRNA + S-adenosyl-L-homocysteine + H(+)
- RlmM, 23S rRNA C2498 (ribose-2'-O)-methylase RlmM (COG2933; EC 2.1.1.186): LHK_RS10960 (WP_012697877.1, 353 aa)
  cytidine(2498) in 23S rRNA + S-adenosyl-L-methionine = 2'-O-methylcytidine(2498) in 23S rRNA + S-adenosyl-L-homocysteine + H(+)
- RlmN, 23S rRNA A2503 and tRNA A37 adenine C2-methylase RlmN (COG0820; EC 2.1.1.192): LHK_RS03245 (WP_012696168.1, 366 aa)
  (1) adenosine(2503) in 23S rRNA + 2 reduced [2Fe-2S]-[ferredoxin] + 2 S-adenosyl-L-methionine = 2-methyladenosine(2503) in 23S rRNA + 5'-deoxyadenosine + L-methionine + 2 oxidized [2Fe-2S]-[ferredoxin] + S-adenosyl-L-homocysteine. (2) adenosine(37) in tRNA + 2 reduced [2Fe-2S]-[ferredoxin] + 2 S-adenosyl-L-methionine = 2-methyladenosine(37) in tRNA + 5'-deoxyadenosine + L-methionine + 2 oxidized [2Fe-2S]-[ferredoxin] + S-adenosyl-L-homocysteine
- RlhA, 23S rRNA C2501 and tRNA U34 5'-hydroxylation protein RlhA/YrrN/YrrO (COG0826): LHK_RS01470 (WP_012695794.1, 291 aa), LHK_RS01475 (WP_012695795.1, 335 aa), LHK_RS02155 (WP_012695938.1, 450 aa), LHK_RS12095 (WP_012698096.1, 650 aa)
- RluA, 23S rRNA- or tRNA-specific pseudouridine synthase RluA (COG0564; EC 5.4.99.28;EC 5.4.99.29): LHK_RS00370 (WP_012695569.1, 253 aa), LHK_RS05040 (WP_012696550.1, 312 aa), LHK_RS09785 (WP_012697620.1, 222 aa), LHK_RS09950 (WP_012697663.1, 236 aa), LHK_RS10085 (WP_012697690.1, 349 aa)
  uridine(32) in tRNA = pseudouridine(32) in tRNA; uridine(746) in 23S rRNA = pseudouridine(746) in 23S rRNA
Not found in this genome: RlmF (COG3129), MrnC (COG1939), YhaM (COG3481)
